# Cortisol synthesis and secretion - Rhinolophus hipposideros (lesser horseshoe bat)
KEGG pathway rhii04927
Organism: Rhinolophus hipposideros (lesser horseshoe bat) (Eukaryotes > Animals > Mammals > Chiroptera)
Derived from the reference map by orthology, which does not show that the pathway is active here.
Only part of this genome's gene assignments is listed here.
Class: Organismal Systems > Endocrine system

[Interactions and regulation (reference wiring, genes placed by orthology)]
* AGTR1 activates GNA11/LOC308504853.
* GNA11/LOC308504853 activates PLCB4 group (PLCB4, PLCB1, PLCB2, PLCB3).
* GNA11/LOC308504853 indirectly inhibits KCNK2.
* PLCB4 group activates D-myo-Inositol 1,4,5-trisphosphate.
* D-myo-Inositol 1,4,5-trisphosphate activates ITPR1/ITPR2.
* LOC308490892/LOC308490893 activates ADCY1 group (ADCY1, ADCY2, ADCY3, ADCY4, ADCY5).
* ADCY1 group activates 3',5'-Cyclic AMP.
* 3',5'-Cyclic AMP activates PRKACB/PRKACA.
* PRKACB/PRKACA inhibits KCNK2.
* PRKACB/PRKACA activates NR5A1 and CREB1 group (CREB1, ATF4, CREB3L4, CREB3L2, CREB3L1, CREB3, CREB3L3, CREB5, ATF6B).
* NR5A1 induces expression of STAR and NCEH1.
* CREB1 group induces expression of STAR and NCEH1.
* NR0B1 inhibits NR5A1.
* Calcium cation inhibits KCNK2.

[Genes]
* AGTR1 (308503779): angiotensin II receptor type 1 [K04166]
* PRKACB (308500581): protein kinase A [K04345; EC 2.7.11.11]
* PRKACA (308509116): protein kinase A [K04345; EC 2.7.11.11]
* ATF4 (308501708): cyclic AMP-dependent transcription factor ATF-4 [K04374]
* LOC308490892 (308490892): guanine nucleotide-binding protein G(s) subunit alpha [K04632]
* LOC308490893 (308490893): guanine nucleotide-binding protein G(s) subunit alpha [K04632]
* LOC308504853 (308504853): guanine nucleotide-binding protein G(q) subunit alpha [K04634]
* GNA11 (308508619): guanine nucleotide-binding protein subunit alpha-11 [K04635]
* CACNA1C (308501977): voltage-dependent calcium channel L type alpha-1C [K04850]
* CACNA1D (308507715): voltage-dependent calcium channel L type alpha-1D [K04851]
* CACNA1S (308493141): voltage-dependent calcium channel L type alpha-1S [K04857]
* KCNK2 (308487271): potassium channel subfamily K member 2 [K04913]
* ITPR1 (308507051): inositol 1,4,5-triphosphate receptor type 1 [K04958]
* ITPR2 (308502751): inositol 1,4,5-triphosphate receptor type 2 [K04959]
* POMC (308506191): proopiomelanocortin [K05228]
* PLCB4 (308490811): phosphatidylinositol phospholipase C, beta [K05858; EC 3.1.4.11]
* PLCB1 (308491341): phosphatidylinositol phospholipase C, beta [K05858; EC 3.1.4.11]
* PLCB2 (308497538): phosphatidylinositol phospholipase C, beta [K05858; EC 3.1.4.11]
* PLCB3 (308504243): phosphatidylinositol phospholipase C, beta [K05858; EC 3.1.4.11]
* CREB1 (308498640): cyclic AMP-responsive element-binding protein 1 [K05870]
* ADCY1 (308510581): adenylate cyclase 1 [K08041; EC 4.6.1.1]
* ADCY2 (308500075): adenylate cyclase 2 [K08042; EC 4.6.1.1]
* ADCY3 (308506087): adenylate cyclase 3 [K08043; EC 4.6.1.1]
* ADCY4 (308497683): adenylate cyclase 4 [K08044; EC 4.6.1.1]
* ADCY5 (308487676): adenylate cyclase 5 [K08045; EC 4.6.1.1]
* NR5A1 (308505157): steroidogenic factor 1 [K08560]
* NR0B1 (308495258): nuclear receptor subfamily 0 group B member 1 [K08562]
* CREB5 (308510290): cyclic AMP-responsive element-binding protein 5 [K09047]
* CREB3L4 (308487917): cyclic AMP-responsive element-binding protein 3 [K09048]
* CREB3L2 (308493079): cyclic AMP-responsive element-binding protein 3 [K09048]
* CREB3L1 (308503642): cyclic AMP-responsive element-binding protein 3 [K09048]
* CREB3 (308504621): cyclic AMP-responsive element-binding protein 3 [K09048]
* CREB3L3 (308509144): cyclic AMP-responsive element-binding protein 3 [K09048]
* ATF6B (308496238): cyclic AMP-dependent transcription factor ATF-6 beta [K09049]
* SCARB1 (308492368): scavenger receptor class B, member 1 [K13885]
* NCEH1 (308489313): neutral cholesterol ester hydrolase 1 [K14349; EC 3.1.1.-]
* STAR (308496952): steroidogenic acute regulatory protein, mitochondrial [K16931]
* PDE8A (308493975): high affinity cAMP-specific and IBMX-insensitive 3',5'-cyclic phosphodiesterase 8 [K18437; EC 3.1.4.53]
* PDE8B (308499575): high affinity cAMP-specific and IBMX-insensitive 3',5'-cyclic phosphodiesterase 8 [K18437; EC 3.1.4.53]
